A KEGG organism pathway
Organism: Kaistella antarctica (Prokaryotes > Bacteria > Bacteroidota > Kaistella)
Projected from a reference pathway through KEGG orthologs, so not all of it need apply to this organism.
Only part of this genome's gene assignments is listed here.

## Genes
  secA (NCTC13489_02250): preprotein translocase subunit SecA [K03070; EC 7.4.2.8]
  secY (NCTC13489_02555): preprotein translocase subunit SecY [K03076]
  ffh (NCTC13489_00282): signal recognition particle subunit SRP54 [K03106; EC 3.6.5.4]
  ftsY (NCTC13489_02660): fused signal recognition particle receptor [K03110]
  tatC2 (NCTC13489_00602): sec-independent protein translocase protein TatC [K03118]
  yajC (NCTC13489_02433): preprotein translocase subunit YajC [K03210]
  yidC (NCTC13489_02473): YidC/Oxa1 family membrane protein insertase [K03217]
  secDF (NCTC13489_00189): SecD/SecF fusion protein [K12257]

This pathway is Bacterial secretion system - Kaistella antarctica.
KEGG pathway cant03070
Class: Environmental Information Processing > Membrane transport

Gram-negative bacteria secrete a wide range of proteins whose functions include biogenesis of organelles, such as pilli and flagella, nutrient acquisition, virulence, and efflux of drugs and other toxins. Six distinct secretion systems have been shown to mediate protein export through the inner and outer membranes of Gram-negative bacteria. These pathways are highly conserved throughout the Gram-negative bacterial species. In Gram-positive bacteria, secreted proteins are commonly translocated across the single membrane by the Sec pathway or the two-arginine (Tat) pathway.
